Pathway: Carotenoid biosynthesis - Tenacibaculum polynesiense
KEGG pathway tpoy00906
Organism: Tenacibaculum polynesiense (Prokaryotes > Bacteria > Bacteroidota > Tenacibaculum)
Projected from a reference pathway through KEGG orthologs, so not all of it need apply to this organism.
Only part of this genome's gene assignments is listed here.
Class: Metabolism > Metabolism of terpenoids and polyketides

## Reactions
15-cis-Phytoene => all-trans-Phytofluene. 15-cis-Phytoene + Acceptor <=> all-trans-Phytofluene + Reduced acceptor (R09692, EC 1.3.99.28, 1.3.99.29, 1.3.99.31). Catalysed by phytoene desaturase: T19A14A_0681.
all-trans-Phytofluene => all-trans-zeta-Carotene. all-trans-Phytofluene + Acceptor <=> all-trans-zeta-Carotene + Reduced acceptor (R04787, EC 1.3.99.28, 1.3.99.29, 1.3.99.31). Catalysed by phytoene desaturase: T19A14A_0681.
all-trans-zeta-Carotene => all-trans-Neurosporene. all-trans-zeta-Carotene + Reduced acceptor + Oxygen <=> all-trans-Neurosporene + 2 H2O + Acceptor (R04798, EC 1.3.99.26, 1.3.99.28, 1.3.99.31). Catalysed by phytoene desaturase: T19A14A_0681.
all-trans-Neurosporene => Lycopene. all-trans-Neurosporene + Reduced acceptor + Oxygen <=> Lycopene + Acceptor + 2 H2O (R04800, EC 1.3.99.26, 1.3.99.31). Catalysed by phytoene desaturase: T19A14A_0681.
